Organism: Chryseobacterium carnipullorum. Proteins placed by automatic annotation (unreviewed entries).

Sub-pathway: (S)-3-hydroxy-3-methylglutaryl-CoA from (R)-mevalonate
Step 1 of 1: hydroxymethylglutaryl-CoA reductase (EC 1.1.1.88). Genes: EG346_10465 (A0A376DP00)
  (R)-mevalonate + 2 NAD(+) + CoA = (3S)-3-hydroxy-3-methylglutaryl-CoA + 2 NADH + 2 H(+) [RHEA:14833]

Pathway: (R)-mevalonate degradation (metabolic intermediate metabolism) in Chryseobacterium carnipullorum.
